One subsystem of EMBL GEMs Bifidobacterium biavatii DSM 23969, a genome-scale metabolic model of Bifidobacterium biavatii DSM 23969: 94 reactions and 50 genes.
The model file names no subsystems; reactions are grouped by the subsystem or pathway that their identifiers have in BiGG, VMH, KEGG or MetaCyc, so a group may be only a fragment of its pathway.

- (R)-Propane-1,2-diol [periplasm] ⇌ (R)-Propane-1,2-diol [cytosol]. (R)-Propane-1,2-diol facilitated transport (periplasm), no gene assigned.
- 2-hexadecanoyl-sn-glycerol 3-phosphate [periplasm] → 2-hexadecanoyl-sn-glycerol 3-phosphate [cytosol]. 2-Acyl-sn-glycero-3-phosphatidate (n-C16:0) transporter via facilitated diffusion (periplasm), no gene assigned.
- 2-Acyl-sn-glycero-3-phosphoethanolamine (n-C12:0) [periplasm] → 2-Acyl-sn-glycero-3-phosphoethanolamine (n-C12:0) [cytosol]. 2-Acyl-sn-glycero-3-phosphoethanolamine (n-C12:0) transporter via facilitated diffusion (periplasm), no gene assigned.
- 2-Acyl-sn-glycero-3-phosphoethanolamine (n-C14:0) [periplasm] → 2-Acyl-sn-glycero-3-phosphoethanolamine (n-C14:0) [cytosol]. 2-Acyl-sn-glycero-3-phosphoethanolamine (n-C14:0) transporter via facilitated diffusion (periplasm), no gene assigned.
- 2-Acyl-sn-glycero-3-phosphoethanolamine (n-C14:1) [periplasm] → 2-Acyl-sn-glycero-3-phosphoethanolamine (n-C14:1) [cytosol]. 2-Acyl-sn-glycero-3-phosphoethanolamine (n-C14:1) transporter via facilitated diffusion (periplasm), no gene assigned.
- 2-Acyl-sn-glycero-3-phosphoethanolamine (n-C16:0) [periplasm] → 2-Acyl-sn-glycero-3-phosphoethanolamine (n-C16:0) [cytosol]. 2-Acyl-sn-glycero-3-phosphoethanolamine (n-C16:0) transporter via facilitated diffusion (periplasm), no gene assigned.
- 2-Acyl-sn-glycero-3-phosphoethanolamine (n-C16:1) [periplasm] → 2-Acyl-sn-glycero-3-phosphoethanolamine (n-C16:1) [cytosol]. 2-Acyl-sn-glycero-3-phosphoethanolamine (n-C16:1) transporter via facilitated diffusion (periplasm), no gene assigned.
- 2-Acyl-sn-glycero-3-phosphoethanolamine (n-C18:0) [periplasm] → 2-Acyl-sn-glycero-3-phosphoethanolamine (n-C18:0) [cytosol]. 2-Acyl-sn-glycero-3-phosphoethanolamine (n-C18:0) transporter via facilitated diffusion (periplasm), no gene assigned.
- 2-Acyl-sn-glycero-3-phosphoethanolamine (n-C18:1) [periplasm] → 2-Acyl-sn-glycero-3-phosphoethanolamine (n-C18:1) [cytosol]. 2-Acyl-sn-glycero-3-phosphoethanolamine (n-C18:1) transporter via facilitated diffusion (periplasm), no gene assigned.
- 2-Acyl-sn-glycero-3-phosphoglycerol (n-C12:0) [periplasm] → 2-Acyl-sn-glycero-3-phosphoglycerol (n-C12:0) [cytosol]. 2-Acyl-sn-glycero-3-phosphoglycerol (n-C12:0) transporter via facilitated diffusion (periplasm), no gene assigned.
- 2-Acyl-sn-glycero-3-phosphoglycerol (n-C14:0) [periplasm] → 2-Acyl-sn-glycero-3-phosphoglycerol (n-C14:0) [cytosol]. 2-Acyl-sn-glycero-3-phosphoglycerol (n-C14:0) transporter via facilitated diffusion (periplasm), no gene assigned.
- 2-Acyl-sn-glycero-3-phosphoglycerol (n-C14:1) [periplasm] → 2-Acyl-sn-glycero-3-phosphoglycerol (n-C14:1) [cytosol]. 2-Acyl-sn-glycero-3-phosphoglycerol (n-C14:1) transporter via facilitated diffusion (periplasm), no gene assigned.
- 2-Acyl-sn-glycero-3-phosphoglycerol (n-C16:0) [periplasm] → 2-Acyl-sn-glycero-3-phosphoglycerol (n-C16:0) [cytosol]. 2-Acyl-sn-glycero-3-phosphoglycerol (n-C16:0) transporter via facilitated diffusion (periplasm), no gene assigned.
- 2-Acyl-sn-glycero-3-phosphoglycerol (n-C16:1) [periplasm] → 2-Acyl-sn-glycero-3-phosphoglycerol (n-C16:1) [cytosol]. 2-Acyl-sn-glycero-3-phosphoglycerol (n-C16:1) transporter via facilitated diffusion (periplasm), no gene assigned.
- 2-Acyl-sn-glycero-3-phosphoglycerol (n-C18:0) [periplasm] → 2-Acyl-sn-glycero-3-phosphoglycerol (n-C18:0) [cytosol]. 2-Acyl-sn-glycero-3-phosphoglycerol (n-C18:0) transporter via facilitated diffusion (periplasm), no gene assigned.
- 2-Acyl-sn-glycero-3-phosphoglycerol (n-C18:1) [periplasm] → 2-Acyl-sn-glycero-3-phosphoglycerol (n-C18:1) [cytosol]. 2-Acyl-sn-glycero-3-phosphoglycerol (n-C18:1) transporter via facilitated diffusion (periplasm), no gene assigned.
- H+ [periplasm] + 2-Dehydro-D-gluconate [periplasm] → H+ [cytosol] + 2-Dehydro-D-gluconate [cytosol]. 2DHGLCNkt tpp, no gene assigned.
- H+ [periplasm] + 4-Hydroxyphenylacetate [periplasm] → H+ [cytosol] + 4-Hydroxyphenylacetate [cytosol]. 4 hydroxyphenylacetate transport in via proton symport periplasm, no gene assigned.
- H+ [periplasm] + 4-Hydroxy-L-threonine [periplasm] ⇌ 4-Hydroxy-L-threonine [cytosol] + H+ [cytosol]. 4-hydroxy-L-threonine transport, no gene assigned.
- 5-Dehydro-D-gluconate [periplasm] + H+ [periplasm] ⇌ 5-Dehydro-D-gluconate [cytosol] + H+ [cytosol]. 5-Dehydro-D-gluconate transport via proton symport, reversible (periplasm), no gene assigned.
- Phosphoenolpyruvate [cytosol] + N-Acetyl-D-glucosamine [periplasm] → N-Acetyl-D-glucosamine 6-phosphate [cytosol] + Pyruvate [cytosol]. N-Acetyl-D-glucosamine transport via PEP:Pyr PTS  (periplasm), encoded by WP_033493436.1 and WP_033494083.1.
- Adenine [periplasm] + H+ [periplasm] ⇌ Adenine [cytosol] + H+ [cytosol]. Adenine transport via proton symport (reversible) (periplasm), encoded by WP_033493855.1.
- L-Alanine [periplasm] + H+ [periplasm] → L-Alanine [cytosol] + H+ [cytosol]. L-alanine transport in via proton symport (periplasm), encoded by WP_033492654.1.
- Beta-Alanine [periplasm] + H+ [periplasm] → Beta-Alanine [cytosol] + H+ [cytosol]. Beta-alanine transport in via proton symport (periplasm), encoded by WP_033492654.1.
- ATP [cytosol] + H2O [cytosol] + Calcium [periplasm] → ADP [cytosol] + Calcium [cytosol] + H+ [cytosol] + Phosphate [cytosol]. Calcium transport via ABC system (periplasm) (EC 3.6.3.8), encoded by WP_033494815.1.
- ATP [cytosol] + H2O [cytosol] + Cys-Gly [periplasm] → ADP [cytosol] + Cys-Gly [cytosol] + H+ [cytosol] + Phosphate [cytosol]. L-Cysteinylglycine (Cys-Gly) transport via ABC system (periplasm), encoded by WP_033492501.1 and WP_033495661.1 and WP_051924024.1 and WP_081892282.1 and WP_081892374.1.
- D-Alanine [periplasm] + H+ [periplasm] → D-Alanine [cytosol] + H+ [cytosol]. D-alanine transport in via proton symport (periplasm), encoded by WP_033492654.1.
- H+ [periplasm] + Deoxyribose [periplasm] ⇌ H+ [cytosol] + Deoxyribose [cytosol]. Deoxy D ribose transport via proton symport periplasm, encoded by WP_033496223.1.
- H+ [periplasm] + D-Serine [periplasm] → H+ [cytosol] + D-Serine [cytosol]. D-serine transport in via proton symport (periplasm), encoded by WP_033492654.1.
- GTP [cytosol] + H2O [cytosol] + Fe2+ [periplasm] → Fe2+ [cytosol] + GDP [cytosol] + H+ [cytosol] + Phosphate [cytosol]. Iron (II) transport via ABC system (GTP) (periplasm), encoded by WP_051924091.1.
- GTP [cytosol] + H2O [cytosol] + Fe3+ [periplasm] → Fe3+ [cytosol] + GDP [cytosol] + H+ [cytosol] + Phosphate [cytosol]. Iron (III) transport via ABC system (GTP) (periplasm), encoded by WP_051924091.1.
- ATP [cytosol] + Enterochelin [cytosol] + H2O [cytosol] → ADP [cytosol] + H+ [cytosol] + Phosphate [cytosol] + Enterochelin [periplasm]. Enterochelin transport2 via ABC system periplasm, encoded by WP_081892137.1.
- D-Gluconate [periplasm] + H+ [periplasm] ⇌ D-Gluconate [cytosol] + H+ [cytosol]. D-gluconate transport via proton symport, reversible (periplasm), encoded by WP_033492390.1.
- Phosphoenolpyruvate [cytosol] + D-Glucose [periplasm] → D-Glucose 6-phosphate [cytosol] + Pyruvate [cytosol]. D-glucose transport via PEP:Pyr PTS (periplasm), encoded by WP_033494083.1 and WP_081891823.1.
- Glycerol [cytosol] ⇌ Glycerol [periplasm]. Glycerol transport via channel (periplasm), spontaneous (no gene).
- Glycine [periplasm] + H+ [periplasm] → Glycine [cytosol] + H+ [cytosol]. Glycine transport in via proton symport (periplasm), encoded by WP_033492654.1.
- H2O [periplasm] ⇌ H2O [cytosol]. H2O transport via diffusion (periplasm), encoded by WP_033492300.1 (can also be spontaneous).
- Hydrogen sulfide [cytosol] → Hydrogen sulfide [periplasm]. H2s transport (periplasm), spontaneous (no gene).
- H+ [periplasm] + L-Histidine [periplasm] ⇌ H+ [cytosol] + L-Histidine [cytosol]. L-histidine reversible transport via proton symport (periplasm), encoded by WP_051923987.1.
- Lactose [cytosol] + H+ [periplasm] → H+ [cytosol] + Lactose [periplasm]. Lactose transport via proton aniport (periplasm), encoded by WP_033495113.1 or WP_033495334.1 or WP_051923944.1.
- H+ [periplasm] + S-Methyl-L-methionine [periplasm] → H+ [cytosol] + S-Methyl-L-methionine [cytosol]. S-methylmethionine permease (periplasm), encoded by WP_033493623.1.
- H+ [periplasm] + Mn2+ [periplasm] → H+ [cytosol] + Mn2+ [cytosol]. Manganese (Mn+2) transport in via proton symport (periplasm), encoded by WP_033494530.1.
- ATP [cytosol] + H2O [cytosol] + 1,2-dihexadecanoyl-sn-glycerol 3-phosphate [cytosol] → ADP [cytosol] + H+ [cytosol] + Phosphate [cytosol] + 1,2-dihexadecanoyl-sn-glycerol 3-phosphate [periplasm]. Phosphatidate transport via ABC system (n-C16:0, periplasm), encoded by WP_033494131.1 or WP_081892139.1.
- ATP [cytosol] + H2O [cytosol] + Phosphatidylethanolamine (didodecanoyl, n-C12:0) [cytosol] → ADP [cytosol] + H+ [cytosol] + Phosphate [cytosol] + Phosphatidylethanolamine (didodecanoyl, n-C12:0) [periplasm]. Phosphatidylethanolamine transport via ABC system (n-C12:0, periplasm), encoded by WP_033492646.1 or WP_033494131.1 or WP_081892139.1.
- ATP [cytosol] + H2O [cytosol] + Phosphatidylethanolamine (ditetradecanoyl, n-C14:0) [cytosol] → ADP [cytosol] + H+ [cytosol] + Phosphate [cytosol] + Phosphatidylethanolamine (ditetradecanoyl, n-C14:0) [periplasm]. Phosphatidylethanolamine transport via ABC system (n-C14:0, periplasm), encoded by WP_033494131.1 or WP_081892139.1.
- ATP [cytosol] + H2O [cytosol] + Phosphatidylethanolamine (ditetradec-7-enoyl, n-C14:1) [cytosol] → ADP [cytosol] + H+ [cytosol] + Phosphate [cytosol] + Phosphatidylethanolamine (ditetradec-7-enoyl, n-C14:1) [periplasm]. Phosphatidylethanolamine transport via ABC system (n-C14:1, periplasm), encoded by WP_033494131.1 or WP_081892139.1.
- ATP [cytosol] + H2O [cytosol] + Phosphatidylethanolamine (dihexadecanoyl, n-C16:0) [cytosol] → ADP [cytosol] + H+ [cytosol] + Phosphate [cytosol] + Phosphatidylethanolamine (dihexadecanoyl, n-C16:0) [periplasm]. Phosphatidylethanolamine transport via ABC system (n-C16:0, periplasm), encoded by WP_033492646.1 or WP_033494131.1 or WP_081892139.1.
- ATP [cytosol] + H2O [cytosol] + Phosphatidylethanolamine (dihexadec-9enoyl, n-C16:1) [cytosol] → ADP [cytosol] + H+ [cytosol] + Phosphate [cytosol] + Phosphatidylethanolamine (dihexadec-9enoyl, n-C16:1) [periplasm]. Phosphatidylethanolamine transport via ABC system (n-C16:1, periplasm), encoded by WP_033492646.1 or WP_033494131.1 or WP_081892139.1.
- ATP [cytosol] + H2O [cytosol] + Phosphatidylethanolamine (dioctadecanoyl, n-C18:0) [cytosol] → ADP [cytosol] + H+ [cytosol] + Phosphate [cytosol] + Phosphatidylethanolamine (dioctadecanoyl, n-C18:0) [periplasm]. Phosphatidylethanolamine transport via ABC system (n-C18:0, periplasm), encoded by WP_033492646.1 or WP_033494131.1 or WP_081892139.1.
- ATP [cytosol] + H2O [cytosol] + Phosphatidylethanolamine (dioctadec-11-enoyl, n-C18:1) [cytosol] → ADP [cytosol] + H+ [cytosol] + Phosphate [cytosol] + Phosphatidylethanolamine (dioctadec-11-enoyl, n-C18:1) [periplasm]. Phosphatidylethanolamine transport via ABC system (n-C18:1, periplasm), encoded by WP_033492646.1 or WP_033494131.1 or WP_081892139.1.
- ATP [cytosol] + H2O [cytosol] + Phosphatidylglycerol (didodecanoyl, n-C12:0) [cytosol] → ADP [cytosol] + H+ [cytosol] + Phosphate [cytosol] + Phosphatidylglycerol (didodecanoyl, n-C12:0) [periplasm]. Phosphatidylglycerol transport via ABC system (n-C12:0, periplasm), encoded by WP_033494131.1 or WP_081892139.1.
- ATP [cytosol] + H2O [cytosol] + Phosphatidylglycerol (ditetradecanoyl, n-C14:0) [cytosol] → ADP [cytosol] + H+ [cytosol] + Phosphate [cytosol] + Phosphatidylglycerol (ditetradecanoyl, n-C14:0) [periplasm]. Phosphatidylglycerol transport via ABC system (n-C14:0, periplasm), encoded by WP_033494131.1 or WP_081892139.1.
- ATP [cytosol] + H2O [cytosol] + Phosphatidylglycerol (ditetradec-7-enoyl, n-C14:1) [cytosol] → ADP [cytosol] + H+ [cytosol] + Phosphate [cytosol] + Phosphatidylglycerol (ditetradec-7-enoyl, n-C14:1) [periplasm]. Phosphatidylglycerol transport via ABC system (n-C14:1, periplasm), encoded by WP_033494131.1 or WP_081892139.1.
- ATP [cytosol] + H2O [cytosol] + Phosphatidylglycerol (dihexadecanoyl, n-C16:0) [cytosol] → ADP [cytosol] + H+ [cytosol] + Phosphate [cytosol] + Phosphatidylglycerol (dihexadecanoyl, n-C16:0) [periplasm]. Phosphatidylglycerol transport via ABC system (n-C16:0, periplasm), encoded by WP_033494131.1 or WP_081892139.1.
- ATP [cytosol] + H2O [cytosol] + Phosphatidylglycerol (dihexadec-9-enoyl, n-C16:1) [cytosol] → ADP [cytosol] + H+ [cytosol] + Phosphate [cytosol] + Phosphatidylglycerol (dihexadec-9-enoyl, n-C16:1) [periplasm]. Phosphatidylglycerol transport via ABC system (n-C16:1, periplasm), encoded by WP_033494131.1 or WP_081892139.1.
- ATP [cytosol] + H2O [cytosol] + Phosphatidylglycerol (dioctadecanoyl, n-C18:0) [cytosol] → ADP [cytosol] + H+ [cytosol] + Phosphate [cytosol] + Phosphatidylglycerol (dioctadecanoyl, n-C18:0) [periplasm]. Phosphatidylglycerol transport via ABC system (n-C18:0, periplasm), encoded by WP_033494131.1 or WP_081892139.1.
- ATP [cytosol] + H2O [cytosol] + Phosphatidylglycerol (dioctadec-11-enoyl, n-C18:1) [cytosol] → ADP [cytosol] + H+ [cytosol] + Phosphate [cytosol] + Phosphatidylglycerol (dioctadec-11-enoyl, n-C18:1) [periplasm]. Phosphatidylglycerol transport via ABC system (n-C18:1, periplasm), encoded by WP_033494131.1 or WP_081892139.1.
- ATP [cytosol] + H2O [cytosol] + Phosphatidylglycerophosphate (didodecanoyl, n-C12:0) [cytosol] → ADP [cytosol] + H+ [cytosol] + Phosphate [cytosol] + Phosphatidylglycerophosphate (didodecanoyl, n-C12:0) [periplasm]. Phosphatidylglycerophosphate transport via ABC system (n-C12:0, periplasm), encoded by WP_033492646.1 or WP_033494131.1 or WP_081892139.1.
- ATP [cytosol] + H2O [cytosol] + Phosphatidylglycerophosphate (ditetradecanoyl, n-C14:0) [cytosol] → ADP [cytosol] + H+ [cytosol] + Phosphate [cytosol] + Phosphatidylglycerophosphate (ditetradecanoyl, n-C14:0) [periplasm]. Phosphatidylglycerophosphate transport via ABC system (n-C14:0, periplasm), encoded by WP_033494131.1 or WP_081892139.1.
- ATP [cytosol] + H2O [cytosol] + Phosphatidylglycerophosphate (ditetradec-7-enoyl, n-C14:1) [cytosol] → ADP [cytosol] + H+ [cytosol] + Phosphate [cytosol] + Phosphatidylglycerophosphate (ditetradec-7-enoyl, n-C14:1) [periplasm]. Phosphatidylglycerophosphate transport via ABC system (n-C14:1, periplasm), encoded by WP_033494131.1 or WP_081892139.1.
- ATP [cytosol] + H2O [cytosol] + Phosphatidylglycerophosphate (dihexadecanoyl, n-C16:0) [cytosol] → ADP [cytosol] + H+ [cytosol] + Phosphate [cytosol] + Phosphatidylglycerophosphate (dihexadecanoyl, n-C16:0) [periplasm]. Phosphatidylglycerophosphate transport via ABC system (n-C16:0, periplasm), encoded by WP_033492646.1 or WP_033494131.1 or WP_081892139.1.
- ATP [cytosol] + H2O [cytosol] + Phosphatidylglycerophosphate (dihexadec-9-enoyl, n-C16:1) [cytosol] → ADP [cytosol] + H+ [cytosol] + Phosphate [cytosol] + Phosphatidylglycerophosphate (dihexadec-9-enoyl, n-C16:1) [periplasm]. Phosphatidylglycerophosphate transport via ABC system (n-C16:1, periplasm), encoded by WP_033492646.1 or WP_033494131.1 or WP_081892139.1.
- ATP [cytosol] + H2O [cytosol] + Phosphatidylglycerophosphate (dioctadecanoyl, n-C18:0) [cytosol] → ADP [cytosol] + H+ [cytosol] + Phosphate [cytosol] + Phosphatidylglycerophosphate (dioctadecanoyl, n-C18:0) [periplasm]. Phosphatidylglycerophosphate transport via ABC system (n-C18:0, periplasm), encoded by WP_033492646.1 or WP_033494131.1 or WP_081892139.1.
- ATP [cytosol] + H2O [cytosol] + Phosphatidylglycerophosphate (dioctadec-11-enoyl, n-C18:1) [cytosol] → ADP [cytosol] + H+ [cytosol] + Phosphate [cytosol] + Phosphatidylglycerophosphate (dioctadec-11-enoyl, n-C18:1) [periplasm]. Phosphatidylglycerophosphate transport via ABC system (n-C18:1, periplasm), encoded by WP_033492646.1 or WP_033494131.1 or WP_081892139.1.
- H+ [periplasm] + L-Phenylalanine [periplasm] ⇌ H+ [cytosol] + L-Phenylalanine [cytosol]. L-phenylalanine reversible transport via proton symport (periplasm), encoded by WP_051923987.1.
- ATP [cytosol] + H2O [cytosol] + Putrescine [periplasm] → ADP [cytosol] + H+ [cytosol] + Phosphate [cytosol] + Putrescine [cytosol]. Putrescine transport via ABC system (periplasm) (EC 3.6.3.31), encoded by WP_051923656.1 or (WP_033492939.1 and WP_033495133.1 and WP_033495135.1 and WP_051923582.1) or (WP_033495133.1 and WP_033495135.1 and WP_051923582.1 and WP_081891734.1).
- ATP [cytosol] + H2O [cytosol] + Salmochelin-S4 [cytosol] → ADP [cytosol] + H+ [cytosol] + Phosphate [cytosol] + Salmochelin-S4 [periplasm]. Salmochelin S4 transport via ABC system periplasm, encoded by WP_081892137.1.
- Phosphoenolpyruvate [cytosol] + Salicin [periplasm] → Pyruvate [cytosol] + Salicin 6-phosphate [cytosol]. Salicin transport via PEPPyr  periplasm, no gene assigned.
- ATP [cytosol] + H2O [cytosol] + Spermidine [periplasm] → ADP [cytosol] + H+ [cytosol] + Phosphate [cytosol] + Spermidine [cytosol]. Spermidine transport via ABC system (periplasm) (EC 3.6.3.31), encoded by (WP_033492939.1 and WP_033495133.1 and WP_033495135.1 and WP_051923582.1) or (WP_033495133.1 and WP_033495135.1 and WP_051923582.1 and WP_081891734.1).
- H+ [periplasm] + L-Tryptophan [periplasm] ⇌ H+ [cytosol] + L-Tryptophan [cytosol]. L-tryptophan reversible transport via proton symport (periplasm), encoded by WP_051923987.1.
- H+ [periplasm] + L-Tyrosine [periplasm] ⇌ H+ [cytosol] + L-Tyrosine [cytosol]. L-tyrosine reversible transport via proton symport (periplasm), encoded by WP_051923987.1.
- H+ [periplasm] + Uracil [periplasm] → H+ [cytosol] + Uracil [cytosol]. Uracil transport in via proton symport (periplasm), encoded by WP_033492011.1.
- Urea [periplasm] ⇌ Urea [cytosol]. Urea transport via facilitate diffusion (periplasm), no gene assigned.
- H+ [periplasm] + Xanthine [periplasm] → H+ [cytosol] + Xanthine [cytosol]. Xanthine transport in via proton symport (periplasm), encoded by WP_033495595.1.
- Xanthine [periplasm] ⇌ Xanthine [cytosol]. Xanthine reversible transport (periplasm), no gene assigned.
- H+ [periplasm] + D-Xylose [periplasm] → H+ [cytosol] + D-Xylose [cytosol]. D-xylose transport in via proton symport (periplasm), encoded by WP_081892168.1.
- L-Arabinose [periplasm] + H+ [periplasm] ⇌ L-Arabinose [cytosol] + H+ [cytosol]. L-arabinose transport via proton symport (periplasm), encoded by WP_033495170.1.
- L-Arabinose [cytosol] + H+ [periplasm] → H+ [cytosol] + L-Arabinose [periplasm]. L-arabinose transport via proton antiport (periplasm), encoded by WP_033495113.1 or WP_033495334.1 or WP_051923944.1.
- Agmatine [cytosol] + L-Arginine [periplasm] ⇌ L-Arginine [cytosol] + Agmatine [periplasm]. Arginine/agmatine antiport (periplasm), no gene assigned.
- L-Arginine [cytosol] + H+ [periplasm] → H+ [cytosol] + L-Arginine [periplasm]. L-arginine transport out via proton antiport (cytoplasm to periplasm), encoded by WP_033494676.1.
- H+ [periplasm] + Arsenate [periplasm] ⇌ Arsenate [cytosol] + H+ [cytosol]. Arsenate reversible transport via symport (periplasm), encoded by WP_033495616.1.
- Arsenate [cytosol] + Sodium [periplasm] → Sodium [cytosol] + Arsenate [periplasm]. Arsenate transporter via sodium antiport (periplasm), no gene assigned.
- ATP [cytosol] + L-Cysteine [cytosol] + H2O [cytosol] → ADP [cytosol] + H+ [cytosol] + Phosphate [cytosol] + L-Cysteine [periplasm]. L-cysteine export via ABC system (cytoplasm to periplasm) (EC 3.6.3.21), encoded by WP_033494765.1 and WP_081891778.1.
- ATP [cytosol] + H2O [cytosol] + L-Cysteine [periplasm] → ADP [cytosol] + L-Cysteine [cytosol] + H+ [cytosol] + Phosphate [cytosol]. L-cysteine uptake via ABC system (periplasm) (EC 3.6.3.21), encoded by WP_033493980.1 and WP_033495881.1 and WP_081891790.1.
- H+ [periplasm] + D Arabinose [periplasm] → H+ [cytosol] + D Arabinose [cytosol]. D-arabinose transport via proton symport (periplasm), encoded by WP_033495170.1.
- H+ [periplasm] + D Arabinose [cytosol] → H+ [cytosol] + D Arabinose [periplasm]. D-arabinose transport via proton antiport (periplasm), encoded by WP_033495113.1 or WP_033495334.1 or WP_033495652.1.
- ATP [cytosol] + Reduced glutathione [cytosol] + H2O [cytosol] → ADP [cytosol] + H+ [cytosol] + Phosphate [cytosol] + Reduced glutathione [periplasm]. Glutathione export via ABC system (cytoplasm to periplasm), encoded by WP_033494765.1 and WP_081891778.1.
- ATP [cytosol] + H2O [cytosol] + Reduced glutathione [periplasm] → ADP [cytosol] + Reduced glutathione [cytosol] + H+ [cytosol] + Phosphate [cytosol]. Reduced glutathione via ABC system (periplasm), encoded by (WP_033492501.1 and WP_033495231.1 and WP_033495737.1 and WP_081891845.1) or (WP_033492501.1 and WP_033495737.1 and WP_081891845.1 and WP_081892364.1).
- ATP [cytosol] + H2O [cytosol] + L-Lysine [periplasm] → ADP [cytosol] + H+ [cytosol] + L-Lysine [cytosol] + Phosphate [cytosol]. L-lysine transport via ABC system (periplasm) (EC 3.6.3.21), no gene assigned.
- L-Lysine [cytosol] + H+ [periplasm] → H+ [cytosol] + L-Lysine [periplasm]. L-lysine transport out via proton antiport (cytoplasm to periplasm), encoded by WP_033494676.1.
- H+ [periplasm] + Melibiose [periplasm] → H+ [cytosol] + Melibiose [cytosol]. Melibiose transport in via symport (periplasm), encoded by WP_033495375.1 or WP_081892092.1.
- Melibiose [cytosol] + H+ [periplasm] → H+ [cytosol] + Melibiose [periplasm]. Melibiose transport in via antiport (periplasm), encoded by WP_033495113.1 or WP_033495334.1 or WP_051923944.1.
- ATP [cytosol] + H2O [cytosol] + L-Threonine [periplasm] → ADP [cytosol] + H+ [cytosol] + Phosphate [cytosol] + L-Threonine [cytosol]. L-threonine transport via ABC system (periplasm), no gene assigned.
- L-Threonine [cytosol] + H+ [periplasm] → H+ [cytosol] + L-Threonine [periplasm]. L-threonine efflux transport via proton antiport (periplasm), encoded by WP_033493882.1.

Genes: WP_033493436.1, WP_033494083.1, WP_033493855.1, WP_033492654.1, WP_033495170.1, WP_033495113.1, WP_033495334.1, WP_051923944.1, WP_033494676.1, WP_033495616.1, WP_033494815.1, WP_033492501.1, WP_033495661.1, WP_051924024.1, WP_081892282.1, WP_081892374.1, WP_033494765.1, WP_081891778.1, WP_033493980.1, WP_033495881.1, WP_081891790.1, WP_033495652.1, WP_033496223.1, WP_051924091.1, WP_081892137.1, WP_033492390.1, WP_081891823.1, WP_033495231.1, WP_033495737.1, WP_081891845.1, WP_081892364.1, WP_033492300.1, WP_051923987.1, WP_033495375.1, WP_081892092.1, WP_033493623.1, WP_033494530.1, WP_033494131.1, WP_081892139.1, WP_033492646.1, WP_051923656.1, WP_033492939.1, WP_033495133.1, WP_033495135.1, WP_051923582.1, WP_081891734.1, WP_033493882.1, WP_033492011.1, WP_033495595.1, WP_081892168.1

Subsystem: Transport, Inner Membrane